Pathway: Cationic antimicrobial peptide (CAMP) resistance - Mycobacterium haemophilum
KEGG pathway mhad01503
Organism: Mycobacterium haemophilum (Prokaryotes > Bacteria > Actinomycetota > Mycobacterium)
Derived from the reference map by orthology, which does not show that the pathway is active here.
Class: Human Diseases > Drug resistance: antimicrobial

Cationic antimicrobial peptides (CAMPs) play an important role in host defense against microbial infection and are key components of the innate immune response. These are found among all classes of life ranging from prokaryotes to humans. In addition to the natural peptides, thousands of synthetic variants have been produced. CAMPs weaken the integrity of the bacterial inner and outer membranes and subsequently kill bacterial cells. On the other hand, bacteria have developed a number of mechanisms against CAMPs. These resistance mechanisms include decreased affinity to CAMPs by substitution of anionic cell surface constituents with cationic molecules; biosynthesis and crosslinking of cell envelope components; external trapping mechanisms that bind or neutralize the CAMPs by direct secretion of proteins, or the release of CAMPs binding molecules from the host cell surface; membrane efflux pumps; and production of peptidases.

## Genes
  B586_02610: N-acetylmuramoyl-L-alanine amidase [K01448; EC 3.5.1.28]
  B586_03665: N-acetylmuramoyl-L-alanine amidase [K01448; EC 3.5.1.28]
  B586_07725: serine protease [K04771; EC 3.4.21.107]
  B586_02460: peptidylprolyl isomerase [K03767; EC 5.2.1.8]
